MapMan bin: Protein biosynthesis > organelle machinery
Species: Lupinus albus
Database: MapMan bin assignment (PLAZA 5.0)
Identifier: 17.7
Parent bin: Protein biosynthesis
Child terms with annotated genes: Protein biosynthesis > organelle machinery > mitochondrial ribosome (81); Protein biosynthesis > organelle machinery > plastidial ribosome (100); Protein biosynthesis > organelle machinery > translation initiation (7); Protein biosynthesis > organelle machinery > translation elongation (14); Protein biosynthesis > organelle machinery > translation termination (9); Protein biosynthesis > organelle machinery > peptide deformylation (3)

Protein biosynthesis > organelle machinery > mitochondrial ribosome (81):
- Lalb_Chr00c21g0405111
- Lalb_Chr00c21g0405201
- Lalb_Chr00c21g0405211
- Lalb_Chr00c21g0405251
- Lalb_Chr00c21g0405391
- Lalb_Chr00c21g0405401
- Lalb_Chr00c21g0405751
- Lalb_Chr00c21g0405831
- Lalb_Chr00c24g0406771
- Lalb_Chr00c24g0407071
- Lalb_Chr00c24g0407161
- Lalb_Chr00c24g0407171
- Lalb_Chr01g0001091
- Lalb_Chr01g0015551
- Lalb_Chr01g0020901
- Lalb_Chr01g0022101
- Lalb_Chr02g0149491
- Lalb_Chr02g0150391
- Lalb_Chr02g0157721
- Lalb_Chr03g0030001
- Lalb_Chr03g0033021
- Lalb_Chr04g0247211
- Lalb_Chr04g0247221
- Lalb_Chr04g0249811
- Lalb_Chr04g0257431
- Lalb_Chr04g0262291
- Lalb_Chr05g0218471
- Lalb_Chr05g0221411
- Lalb_Chr05g0227671
- Lalb_Chr06g0162871
- Lalb_Chr06g0169291
- Lalb_Chr06g0169911
- Lalb_Chr07g0178371
- Lalb_Chr07g0179001
- Lalb_Chr07g0179691
- Lalb_Chr07g0180911
- Lalb_Chr07g0190471
- Lalb_Chr08g0230651
- Lalb_Chr08g0232311
- Lalb_Chr08g0238481
- Lalb_Chr08g0241661
- Lalb_Chr09g0333401
- Lalb_Chr10g0097221
- Lalb_Chr10g0105671
- Lalb_Chr10g0105771
- Lalb_Chr11g0070101
- Lalb_Chr11g0070141
- Lalb_Chr11g0070221
- Lalb_Chr11g0075381
- Lalb_Chr12g0197971
- Lalb_Chr12g0203831
- Lalb_Chr13g0301081
- Lalb_Chr16g0383761
- Lalb_Chr16g0386841
- Lalb_Chr16g0391001
- Lalb_Chr17g0337391
- Lalb_Chr17g0339621
- Lalb_Chr17g0348321
- Lalb_Chr18g0045061
- Lalb_Chr18g0045811
- Lalb_Chr18g0058261
- Lalb_Chr18g0058311
- Lalb_Chr19g0127231
- Lalb_Chr19g0128221
- Lalb_Chr19g0139751
- Lalb_Chr20g0108351
- Lalb_Chr20g0110251
- Lalb_Chr20g0118941
- Lalb_Chr21g0312921
- Lalb_Chr22g0353781
- Lalb_Chr22g0353801
- Lalb_Chr22g0360521
- Lalb_Chr23g0264941
- Lalb_Chr23g0265291
- Lalb_Chr24g0403341
- Lalb_Chr25g0279121
- Lalb_Chr25g0279171
- Lalb_Chr25g0284211
- Lalb_Chr25g0284381
- Lalb_Chr25g0286841
- Lalb_Chr25g0287211

Protein biosynthesis > organelle machinery > plastidial ribosome (100):
- Lalb_Chr14g0365381
- Lalb_Chr07g0182891
- Lalb_Chr03g0039261
- Lalb_Chr20g0121221
- Lalb_Chr14g0366021
- Lalb_Chr15g0080691
- Lalb_Chr20g0108591
- Lalb_Chr01g0009331
- Lalb_Chr24g0400621
- Lalb_Chr03g0030911
- Lalb_Chr07g0193491
- Lalb_Chr25g0281971
- Lalb_Chr02g0145941
- Lalb_Chr23g0264931
- Lalb_Chr16g0383871
- Lalb_Chr07g0191601
- Lalb_Chr19g0136901
- Lalb_Chr24g0403341
- Lalb_Chr25g0283371
- Lalb_Chr23g0274441
- Lalb_Chr09g0332211
- Lalb_Chr15g0080711
- Lalb_Chr08g0237911
- Lalb_Chr23g0274341
- Lalb_Chr07g0191491
- Lalb_Chr07g0191721
- Lalb_Chr23g0274801
- Lalb_Chr25g0283401
- Lalb_Chr20g0115501
- Lalb_Chr07g0191641
- Lalb_Chr21g0306561
- Lalb_Chr03g0024101
- Lalb_Chr01g0006901
- Lalb_Chr12g0210551
- Lalb_Chr07g0191961
- Lalb_Chr25g0283381
- Lalb_Chr12g0203881
- Lalb_Chr11g0075741
- Lalb_Chr25g0283261
- Lalb_Chr13g0300681
- Lalb_Chr23g0274261
- Lalb_Chr09g0324221
- Lalb_Chr11g0073801
- Lalb_Chr01g0008431
- Lalb_Chr03g0039321
- Lalb_Chr24g0399081
- Lalb_Chr03g0037521
- Lalb_Chr03g0039331
- Lalb_Chr08g0239611
- Lalb_Chr18g0049721
- Lalb_Chr21g0308901
- Lalb_Chr14g0362701
- Lalb_Chr23g0274331
- Lalb_Chr18g0046701
- Lalb_Chr15g0085571
- Lalb_Chr24g0400841
- Lalb_Chr09g0335351
- Lalb_Chr03g0027721
- Lalb_Chr17g0337251
- Lalb_Chr15g0089031
- Lalb_Chr17g0339621
- Lalb_Chr03g0039311
- Lalb_Chr16g0391381
- Lalb_Chr02g0157721
- Lalb_Chr22g0351371
- Lalb_Chr23g0274351
- Lalb_Chr17g0337521
- Lalb_Chr06g0162041
- Lalb_Chr08g0232951
- Lalb_Chr19g0126911
- Lalb_Chr07g0179691
- Lalb_Chr21g0319321
- Lalb_Chr05g0211691
- Lalb_Chr20g0115511
- Lalb_Chr07g0191831
- Lalb_Chr07g0192061
- Lalb_Chr05g0214251
- Lalb_Chr17g0335771
- Lalb_Chr07g0181881
- Lalb_Chr22g0351311
- Lalb_Chr21g0305791
- Lalb_Chr25g0283361
- Lalb_Chr22g0355371
- Lalb_Chr03g0034571
- Lalb_Chr04g0259971
- Lalb_Chr23g0270511
- Lalb_Chr20g0120631
- Lalb_Chr09g0327691
- Lalb_Chr01g0020881
- Lalb_Chr23g0274241
- Lalb_Chr07g0185191
- Lalb_Chr07g0192071
- Lalb_Chr06g0175931
- Lalb_Chr13g0301081
- Lalb_Chr03g0038431
- Lalb_Chr22g0358011
- Lalb_Chr08g0241661
- Lalb_Chr14g0362621
- Lalb_Chr22g0354641
- Lalb_Chr07g0192081

Protein biosynthesis > organelle machinery > translation initiation (7):
- Lalb_Chr01g0006541
- Lalb_Chr01g0015981
- Lalb_Chr03g0035001
- Lalb_Chr06g0163701
- Lalb_Chr12g0198781
- Lalb_Chr16g0385451
- Lalb_Chr25g0285241

Protein biosynthesis > organelle machinery > translation elongation (14):
Lalb_Chr01g0020241, Lalb_Chr01g0021531, Lalb_Chr01g0023751, Lalb_Chr03g0039991, Lalb_Chr05g0225191, Lalb_Chr08g0236801, Lalb_Chr09g0334741, Lalb_Chr11g0070051, Lalb_Chr11g0075981, Lalb_Chr14g0371681, Lalb_Chr15g0087291, Lalb_Chr20g0107741, Lalb_Chr23g0273361, Lalb_Chr24g0397481

Protein biosynthesis > organelle machinery > translation termination (9):
Lalb_Chr02g0142741, Lalb_Chr10g0091221, Lalb_Chr18g0046081, Lalb_Chr18g0046441, Lalb_Chr18g0047301, Lalb_Chr19g0127621, Lalb_Chr19g0133011, Lalb_Chr21g0306441, Lalb_Chr21g0316621

Protein biosynthesis > organelle machinery > peptide deformylation (3):
Lalb_Chr01g0012481, Lalb_Chr10g0093951, Lalb_Chr14g0373711
